LPS O-antigen biosynthesis in Sediminihaliea albiluteola

Class: Bacterial outer membrane biogenesis. Proteins placed by automatic annotation (unreviewed entries).

Member: dTDP-4-dehydrorhamnose reductase (EC 1.1.1.133). Genes: rfbD (H2508_12065, A0A7W2TXN3), H2508_13620 (A0A7W2TY84)
  dTDP-beta-L-rhamnose + NADP(+) = dTDP-4-dehydro-beta-L-rhamnose + NADPH + H(+) [RHEA:21796]
